CDP-diacylglycerol biosynthesis II

Organism: Oryza punctata
Source: OpunctataCyc enzyme list, placed on PMN pathways by enzyme name (computationally predicted pathway/genome database)

Steps:
1. glycerone phosphate + NAD(P)H + H+ => sn-glycerol 3-phosphate + NAD(P)+ (EC 1.1.1.94; GLYC3PDEHYDROGBIOSYN-RXN)
   no enzyme is linked to this step in the database
2. an acyl-[acyl-carrier protein] + sn-glycerol 3-phosphate => a 2-lysophosphatidate + a soluble [acyl-carrier protein] (EC 2.3.1.15; RXN-10462)
   enzyme: acyl-acp:sn-glycerol-3-phosphate 1-O-acyltransferase, encoded by OPUNC01G36540, OPUNC10G08510, OPUNC02G12970, OPUNC02G13550, OPUNC10G16760, OPUNC10G18120, OPUNC11G19270, OPUNC03G04670, OPUNC03G23650, OPUNC12G14320, OPUNC03G30490, OPUNC03G37090, OPUNC05G08680, OPUNC05G16270, OPUNC05G16710, OPUNC01G02470, OPUNC01G09440, OPUNC01G12290, OPUNC01G13510, OPUNC01G13520, OPUNC07G15830, OPUNC01G23730
3. a 2-lysophosphatidate + an acyl-[acyl-carrier protein] => a phosphatidate + a soluble [acyl-carrier protein] (EC 2.3.1.51; 1-ACYLGLYCEROL-3-P-ACYLTRANSFER-RXN)
   no enzyme is linked to this step in the database
4. CTP + a phosphatidate + H+ => a CDP-diacylglycerol + diphosphate (EC 2.7.7.41; CDPDIGLYSYN-RXN)
   enzyme: CTP:phosphatidate cytidyltransferase, encoded by OPUNC01G30570, OPUNC02G01560, OPUNC10G05250, OPUNC11G13660

Genes (26): OPUNC01G36540, OPUNC10G08510, OPUNC02G12970, OPUNC02G13550, OPUNC10G16760, OPUNC10G18120, OPUNC11G19270, OPUNC03G04670, OPUNC03G23650, OPUNC12G14320, OPUNC03G30490, OPUNC03G37090, OPUNC05G08680, OPUNC05G16270, OPUNC05G16710, OPUNC01G02470, OPUNC01G09440, OPUNC01G12290, OPUNC01G13510, OPUNC01G13520, OPUNC07G15830, OPUNC01G23730, OPUNC01G30570, OPUNC02G01560, OPUNC10G05250, OPUNC11G13660

Identifier: PWY0-1319
Pathway class: CDP-diacylglycerol Biosynthesis
Part of: phosphatidylglycerol biosynthesis I (plastidic)
Linked pathways: glycerone phosphate -> glycolysis I (from glucose 6-phosphate); a CDP-diacylglycerol -> cardiolipin biosynthesis I -> phosphatidylserine and phosphatidylethanolamine biosynthesis I
Evidence in the reference record: experimental

Summary (from the reference record of this pathway):
This pathway occurs in the plastid. It supplies CDP-diacylglycerol for phosphatidylglycerol biosynthesis. Plastid envelop and thylakoid membranes are predominated by glycolipids. Phosphatidylglycerol is the the only phospholipid found in chloroplast thylakoids, and is critical for the structural and functional integrity of the thylakoid membranes. Note that this pathway is different from CDP-diacylglycerol biosynthesis I. For the two acyl transfer reactions, the acyl donors are acyl-ACP, not acyl-CoA. In this pathway, phosphatidylglycerol is assembled de novo from the newly synthesized fatty acids (acyl-ACPs) within the plastid. It is also referred as the prokaryotic pathway. In Arabidopsis, this pathway accounts for about 85% of phosphatidylglycerol in the plastid.
